Cytoskeleton organisation > cytoskeleton-plasma membrane-cell wall interface > microtubule - plasma membrane linkage regulator (IQD13)
Punica granatum, MapMan bin assignment (PLAZA 5.0)

Identifier: 20.6.2
Parent bin: Cytoskeleton organisation > cytoskeleton-plasma membrane-cell wall interface

Genes assigned to this bin (1):
- PGR042G2030
